Nucleotide Salvage Pathway in Bosea lupini LMG 26383 CCUG 61248 R 45681
Subsystem of EMBL GEMs Bosea lupini LMG 26383 CCUG 61248 R 45681, a genome-scale metabolic model of Bosea lupini LMG 26383 CCUG 61248 R 45681. It holds 99 reactions and 69 genes.
The model file names no subsystems; reactions are grouped by the subsystem or pathway that their identifiers have in BiGG, VMH, KEGG or MetaCyc, so a group may be only a fragment of its pathway.

1. 2',3'-cyclic-nucleotide phosphodiesterase (UMP) (periplasm) (23PDE2pp), EC 3.1.4.16
   2',3'-Cyclic UMP + H2O -> 3'-UMP + H+  (periplasm)
   Genes: WP_091831439.1

2. 3'-nucleotidase (UMP) (periplasm) (3NTD2pp), EC 3.1.3.6
   3'-UMP + H2O -> Phosphate + Uridine  (periplasm)
   Genes: WP_091831439.1

3. 2',3'-cyclic-nucleotide phosphodiesterase (CMP) (periplasm) (23PDE4pp), EC 3.1.4.16
   2',3'-Cyclic CMP + H2O -> 3'-cmp + H+  (periplasm)
   Genes: WP_091831439.1

4. 3'-nucleotidase (CMP) (periplasm) (3NTD4pp), EC 3.1.3.6
   3'-cmp + H2O -> Cytidine + Phosphate  (periplasm)
   Genes: WP_091831439.1

5. 2',3'-cyclic-nucleotide phosphodiesterase (AMP) (periplasm) (23PDE7pp), EC 3.1.4.16
   2',3'-Cyclic AMP + H2O -> 3'-AMP + H+  (periplasm)
   Genes: WP_091831439.1

6. 3'-nucleotidase (AMP) (periplasm) (3NTD7pp), EC 3.1.3.6
   3'-AMP + H2O -> Adenosine + Phosphate  (periplasm)
   Genes: WP_091831439.1

7. 2',3'-cyclic-nucleotide phosphodiesterase (GMP) (periplasm) (23PDE9pp), EC 3.1.4.16
   2',3'-Cyclic GMP + H2O -> 3'-GMP + H+  (periplasm)
   Genes: WP_091831439.1

8. 3'-nucleotidase (GMP) (periplasm) (3NTD9pp), EC 3.1.3.6
   3'-GMP + H2O -> Guanosine + Phosphate  (periplasm)
   Genes: WP_091831439.1

9. Adenylate kinase (ADK1), EC 2.7.4.3
   AMP + ATP <-> 2 ADP  (cytosol)
   Genes: WP_091842232.1

10. Adentylate kinase (GTP) (ADK3), EC 2.7.4.4
   AMP + GTP <-> ADP + GDP  (cytosol)
   Genes: WP_091842232.1

11. Adenylate cyclase (ADNCYC), EC 4.6.1.1
   ATP -> CAMP + Diphosphate  (cytosol)
   Genes: WP_091838056.1 or WP_091842493.1

12. 3',5'-cyclic-nucleotide phosphodiesterase (PDE1), EC 3.1.4.53
   CAMP + H2O -> AMP + H+  (cytosol)
   Genes: WP_091836547.1 or WP_091842954.1

13. AMP nucleosidase (AMPN), EC 3.2.2.4
   AMP + H2O -> Adenine + Alpha-D-Ribose 5-phosphate  (cytosol)
   Genes: WP_091834889.1

14. Adenine deaminase (ADD), EC 3.5.4.2
   Adenine + H+ + H2O -> Hypoxanthine + Ammonium  (cytosol)
   Genes: WP_091829248.1

15. Hypoxanthine dehydrogenase (HXAND), EC 1.17.1.4
   H2O + Hypoxanthine + Nicotinamide adenine dinucleotide -> H+ + Nicotinamide adenine dinucleotide - reduced + Xanthine  (cytosol)
   Genes: WP_091839799.1 or WP_091841115.1 or WP_091842716.1 or (WP_091831125.1 and WP_091831127.1)

16. Purine-nucleoside phosphorylase (Xanthosine) (PUNP7), EC 2.4.2.1
   Phosphate + Xanthosine <-> Alpha-D-Ribose 1-phosphate + Xanthine  (cytosol)
   Genes: WP_091835537.1

17. Purine-nucleoside phosphorylase (Adenosine) (PUNP1), EC 2.4.2.1
   Adenosine + Phosphate <-> Adenine + Alpha-D-Ribose 1-phosphate  (cytosol)
   Genes: WP_091835537.1

18. Adenine phosphoribosyltransferase (ADPT), EC 2.4.2.8
   Adenine + 5-Phospho-alpha-D-ribose 1-diphosphate -> AMP + Diphosphate  (cytosol)
   Genes: WP_091829480.1 or WP_091837107.1 or WP_091839483.1

19. Purine-nucleoside phosphorylase (Deoxyadenosine) (PUNP2), EC 2.4.2.1
   Deoxyadenosine + Phosphate <-> 2-Deoxy-D-ribose 1-phosphate + Adenine  (cytosol)
   Genes: WP_091835537.1

20. Deoxyuridine phosphorylase (DURIPP), EC 2.4.2.4
   Deoxyuridine + Phosphate <-> 2-Deoxy-D-ribose 1-phosphate + Uracil  (cytosol)
   Genes: WP_091835223.1 or WP_091835537.1 or WP_091835543.1

21. Purine-nucleoside phosphorylase (Deoxyguanosine) (PUNP4), EC 2.4.2.4
   Deoxyguanosine + Phosphate <-> 2-Deoxy-D-ribose 1-phosphate + Guanine  (cytosol)
   Genes: WP_091835537.1

22. Purine-nucleoside phosphorylase (Deoxyinosine) (PUNP6), EC 2.4.2.4
   Deoxyinosine + Phosphate <-> 2-Deoxy-D-ribose 1-phosphate + Hypoxanthine  (cytosol)
   Genes: WP_091835537.1

23. Thymidine phosphorylase (TMDPP), EC 2.4.2.4
   Phosphate + Thymidine <-> 2-Deoxy-D-ribose 1-phosphate + Thymine  (cytosol)
   Genes: WP_091835223.1 or WP_091835543.1

24. Hypoxanthine phosphoribosyltransferase (Hypoxanthine) (HXPRT), EC 2.4.2.8
   Hypoxanthine + 5-Phospho-alpha-D-ribose 1-diphosphate -> IMP + Diphosphate  (cytosol)
   Genes: WP_091837107.1 or WP_091841164.1

25. 5'-nucleotidase (IMP) (NTD11), EC 3.1.3.5
   H2O + IMP -> Inosine + Phosphate  (cytosol)
   Genes: WP_091829943.1

26. Inosine hydrolase (INSH), EC 3.2.2.8
   H2O + Inosine -> Hypoxanthine + D-Ribose  (cytosol)
   Genes: WP_091834522.1

27. Purine-nucleoside phosphorylase (Inosine) (PUNP5), EC 2.4.2.15
   Inosine + Phosphate <-> Hypoxanthine + Alpha-D-Ribose 1-phosphate  (cytosol)
   Genes: WP_091835537.1

28. Purine-nucleoside phosphorylase (Guanosine) (PUNP3), EC 2.4.2.15
   Guanosine + Phosphate <-> Guanine + Alpha-D-Ribose 1-phosphate  (cytosol)
   Genes: WP_091835537.1

29. Guanine deaminase (GUAD), EC 3.5.4.3
   Guanine + H+ + H2O -> Ammonium + Xanthine  (cytosol)
   Genes: WP_091832333.1 or WP_091834293.1

30. Xanthine dehydrogenase (XAND), EC 1.17.1.4
   H2O + Nicotinamide adenine dinucleotide + Xanthine -> H+ + Nicotinamide adenine dinucleotide - reduced + Urate  (cytosol)
   Genes: WP_091839799.1 or WP_091841115.1 or WP_091842716.1 or (WP_091831125.1 and WP_091831127.1)

31. Xanthine phosphoribosyltransferase (XPPT), EC 2.4.2.8
   5-Phospho-alpha-D-ribose 1-diphosphate + Xanthine -> Diphosphate + Xanthosine 5'-phosphate  (cytosol)
   Genes: WP_091837107.1 or WP_091841164.1

32. 5'-nucleotidase (XMP) (NTD10), EC 3.1.3.5
   H2O + Xanthosine 5'-phosphate -> Phosphate + Xanthosine  (cytosol)
   Genes: WP_091829943.1 or WP_091831439.1

33. Xanthosine hydrolase (XTSNH), EC 3.2.2.1
   H2O + Xanthosine -> D-Ribose + Xanthine  (cytosol)
   Genes: WP_091834522.1

34. Guanine phosphoribosyltransferase (GUAPRT), EC 2.4.2.8
   Guanine + 5-Phospho-alpha-D-ribose 1-diphosphate -> GMP + Diphosphate  (cytosol)
   Genes: WP_091837107.1 or WP_091841164.1

35. Guanylate kinase (GMP:ATP) (GK1), EC 2.7.4.8
   ATP + GMP <-> ADP + GDP  (cytosol)
   Genes: WP_091829373.1

36. 5'-nucleotidase (GMP) (NTD9), EC 3.1.3.5
   GMP + H2O -> Guanosine + Phosphate  (cytosol)
   Genes: WP_091829943.1 or WP_091831439.1

37. Pyrimidine oxygenase (PYROX)
   H+ + Nicotinamide adenine dinucleotide - reduced + O2 + Uracil -> Nicotinamide adenine dinucleotide + Ureidoacrylate peracid  (cytosol)
   Genes: (WP_091830536.1 and WP_091833751.1) or (WP_091830536.1 and WP_091841552.1)

38. Peroxyureidoacrylate hydrolase (URACPAH), EC 3.5.1.110
   H2O + Ureidoacrylate peracid -> Carbamate + H+ + Peroxyaminoacrylate  (cytosol)
   Genes: WP_091838455.1

39. Carbamate deaminase (CBMD), EC 4.2.1.104
   Carbamate + 2 H+ -> CO2 + Ammonium  (cytosol)
   Genes: none (spontaneous)

40. Peroxyaminoacrylate reductase (POAACR)
   Nicotinamide adenine dinucleotide - reduced + Peroxyaminoacrylate -> 3-Aminoacrylate + H2O + Nicotinamide adenine dinucleotide  (cytosol)
   Genes: WP_091828633.1

41. 3-aminoacrylate hydrolase (3AMACHYD), EC 3.5.1.-
   3-Aminoacrylate + H+ + H2O -> Malonate semialdehyde + Ammonium  (cytosol)
   Genes: WP_091836008.1

42. Uracil phosphoribosyltransferase (UPPRT), EC 2.4.2.9
   5-Phospho-alpha-D-ribose 1-diphosphate + Uracil -> Diphosphate + UMP  (cytosol)
   Genes: WP_091832424.1

43. 5'-nucleotidase (UMP) (NTD2), EC 3.1.3.5
   H2O + UMP -> Phosphate + Uridine  (cytosol)
   Genes: WP_091829943.1 or WP_091831439.1 or WP_091832399.1

44. Uridine kinase  ATPUridine (URIK1), EC 2.7.1.48
   ATP + Uridine -> ADP + H+ + UMP  (cytosol)
   Genes: WP_091830697.1

45. UMP kinase (UMPK), EC 2.7.4.4
   ATP + UMP <-> ADP + UDP  (cytosol)
   Genes: WP_091828728.1 or WP_091836047.1

46. Uridine kinase (GTP:Uridine) (URIK2), EC 2.7.1.48
   GTP + Uridine -> GDP + H+ + UMP  (cytosol)
   Genes: WP_091830697.1

47. ATP amine hydrolysis (spontaneous) (ATPHs), EC 3.5.4.18
   ATP + H+ + H2O -> ITP + Ammonium  (cytosol)
   Genes: none (spontaneous)

48. Adentylate kinase (ITP) (ADK4)
   AMP + ITP <-> ADP + IDP  (cytosol)
   Genes: WP_091842232.1

49. Nucleoside triphosphate pyrophosphorylase (itp) (NTPP9), EC 3.6.1.8
   H2O + ITP -> H+ + IMP + Diphosphate  (cytosol)
   Genes: WP_091835657.1

50. Cytosine deaminase (CSND), EC 3.5.4.1
   Cytosine + H+ + H2O -> Ammonium + Uracil  (cytosol)
   Genes: WP_091832458.1 or WP_091836900.1 or WP_091837131.1

51. Cytidylate kinase (CMP) (CYTK1), EC 2.7.4.25
   ATP + CMP <-> ADP + CDP  (cytosol)
   Genes: WP_091836047.1

52. Nucleoside-diphosphate kinase (ATP:CDP) (NDPK3), EC 2.7.4.6
   ATP + CDP <-> ADP + CTP  (cytosol)
   Genes: WP_057192434.1 or WP_091842232.1

53. Nucleoside triphosphate pyrophosphorylase (ctp) (NTPP4), EC 3.6.1.8
   CTP + H2O -> CMP + H+ + Diphosphate  (cytosol)
   Genes: WP_091828877.1 or WP_091829403.1 or WP_091838319.1

54. Ribonucleoside-diphosphate reductase (CDP) (RNDR3), EC 1.17.4.1
   CDP + Reduced thioredoxin -> DCDP + H2O + Oxidized thioredoxin  (cytosol)
   Genes: WP_091828612.1 or WP_091835207.1

55. Cytidylate kinase (dCMP) (CYTK2), EC 2.7.4.25
   ATP + DCMP <-> ADP + DCDP  (cytosol)
   Genes: WP_091836047.1

56. Nucleoside-diphosphate kinase (ATP:dCDP) (NDPK7), EC 2.7.4.6
   ATP + DCDP <-> ADP + DCTP  (cytosol)
   Genes: WP_057192434.1 or WP_091842232.1

57. Nucleoside triphosphate pyrophosphorylase (dctp) (NTPP3), EC 3.6.1.65
   DCTP + H2O -> DCMP + H+ + Diphosphate  (cytosol)
   Genes: WP_091828877.1 or WP_091829403.1 or WP_091838319.1

58. 5'-nucleotidase (dCMP) (NTD3), EC 3.1.3.89
   DCMP + H2O -> Deoxycytidine + Phosphate  (cytosol)
   Genes: WP_091829943.1 or WP_091831439.1

59. Deoxycytidine deaminase (DCYTD), EC 3.5.4.5
   Deoxycytidine + H+ + H2O -> Deoxyuridine + Ammonium  (cytosol)
   Genes: WP_091835534.1

60. Diguanylate cyclase (DGUNC)
   2 GTP -> 2 Diphosphate + Cyclic diguanosine monophosphate  (cytosol)
   Genes: WP_091828721.1 or WP_091828780.1 or WP_091829880.1 or WP_091834043.1 or WP_091835666.1 or WP_091836101.1 or WP_091836323.1 or WP_091839507.1 or WP_091841129.1 or WP_091841693.1 or WP_091841784.1 or WP_091842022.1

61. GTP amine hydrolysis (spontaneous) (GTPHs)
   GTP + H+ + H2O -> Ammonium + XTP  (cytosol)
   Genes: none (spontaneous)

62. Nucleoside triphosphate pyrophosphorylase (xtp) (NTPP11), EC 3.6.1.66
   H2O + XTP -> H+ + Diphosphate + Xanthosine 5'-phosphate  (cytosol)
   Genes: WP_091835657.1

63. Linear diguanylate phosphodiesterase (LDGUNPD)
   H2O + 5-Phosphoguanylyl(3->5)guanosine -> 2 GMP + H+  (cytosol)

64. Nucleoside-diphosphate kinase (ATP:GDP) (NDPK1), EC 2.7.4.6
   ATP + GDP <-> ADP + GTP  (cytosol)
   Genes: WP_057192434.1 or WP_091842232.1

65. Nucleoside-diphosphate kinase (ATP:UDP) (NDPK2), EC 2.7.4.6
   ATP + UDP <-> ADP + UTP  (cytosol)
   Genes: WP_057192434.1 or WP_091842232.1

66. Nucleoside triphosphate pyrophosphorylase (utp) (NTPP8), EC 3.6.1.8
   H2O + UTP -> H+ + Diphosphate + UMP  (cytosol)
   Genes: WP_091828877.1

67. Nicotinate-nucleotide adenylyltransferase (NNATr), EC 2.7.7.18
   ATP + H+ + Nicotinate D-ribonucleotide <-> Deamino-NAD+ + Diphosphate  (cytosol)
   Genes: WP_091838246.1 or WP_091839164.1

68. 5'-nucleotidase (CMP) (NTD4), EC 3.1.3.91
   CMP + H2O -> Cytidine + Phosphate  (cytosol)
   Genes: WP_091829943.1 or WP_091831439.1

69. Cytidine deaminase (CYTD), EC 3.5.4.5
   Cytidine + H+ + H2O -> Ammonium + Uridine  (cytosol)
   Genes: WP_091835534.1

70. ATP:cytidine 5'-phosphotransferase (CYTDK1), EC 2.7.1.48
   ATP + Cytidine -> ADP + CMP + H+  (cytosol)
   Genes: WP_091830697.1

71. Cytidine kinase (GTP) (CYTDK2), EC 2.7.1.48
   Cytidine + GTP -> CMP + GDP + H+  (cytosol)
   Genes: WP_091830697.1

72. 5'-nucleotidase (AMP) (NTD7), EC 3.1.3.5
   AMP + H2O -> Adenosine + Phosphate  (cytosol)
   Genes: WP_091829943.1 or WP_091831439.1

73. Adenosine kinase (ADNK1), EC 2.7.1.74
   Adenosine + ATP -> ADP + AMP + H+  (cytosol)
   Genes: WP_091835896.1 or WP_091842232.1

74. Nucleoside triphosphate pyrophosphorylase (gtp) (NTPP2), EC 3.6.1.8
   GTP + H2O -> GMP + H+ + Diphosphate  (cytosol)
   Genes: WP_091828877.1 or WP_091829403.1 or WP_091838125.1

75. Nucleoside triphosphate pyrophosphorylase (atp) (NTPP6), EC 3.6.1.8
   ATP + H2O -> AMP + H+ + Diphosphate  (cytosol)
   Genes: WP_091828877.1

76. Ribonucleoside-diphosphate reductase (ADP) (RNDR1), EC 1.17.4.1
   ADP + Reduced thioredoxin -> DADP + H2O + Oxidized thioredoxin  (cytosol)
   Genes: WP_091828612.1 or WP_091835207.1

77. Deoxyadenylate kinase (DADK), EC 2.7.4.3
   ATP + DAMP <-> ADP + DADP  (cytosol)
   Genes: WP_091839242.1 or WP_091842232.1

78. Nucleoside-diphosphate kinase (ATP:dADP) (NDPK8), EC 2.7.4.6
   ATP + DADP <-> ADP + DATP  (cytosol)
   Genes: WP_057192434.1 or WP_091842232.1

79. DATP amine hydrolysis (spontaneous) (DATPHs)
   DATP + H+ + H2O -> DITP + Ammonium  (cytosol)
   Genes: none (spontaneous)

80. Nucleoside triphosphate pyrophosphorylase (ditp) (NTPP10), EC 3.6.1.66
   DITP + H2O -> DIMP + H+ + Diphosphate  (cytosol)
   Genes: WP_091835657.1

81. 5'-nucleotidase (dIMP) (NTD12)
   DIMP + H2O -> Deoxyinosine + Phosphate  (cytosol)
   Genes: WP_091829943.1

82. Nucleoside triphosphate pyrophosphorylase (datp) (NTPP5), EC 3.6.1.19
   DATP + H2O -> DAMP + H+ + Diphosphate  (cytosol)
   Genes: WP_091828877.1

83. 5'-nucleotidase (dAMP) (NTD6), EC 3.1.3.89
   DAMP + H2O -> Deoxyadenosine + Phosphate  (cytosol)
   Genes: WP_091829943.1 or WP_091831439.1

84. Ribonucleoside-diphosphate reductase (GDP) (RNDR2), EC 1.17.4.1
   GDP + Reduced thioredoxin -> DGDP + H2O + Oxidized thioredoxin  (cytosol)
   Genes: WP_091828612.1 or WP_091835207.1

85. Deoxyguanylate kinase (dGMP:ATP) (DGK1), EC 2.7.4.8
   ATP + DGMP <-> ADP + DGDP  (cytosol)
   Genes: WP_091829373.1

86. Nucleoside-diphosphate kinase (ATP:dGDP) (NDPK5), EC 2.7.4.6
   ATP + DGDP <-> ADP + DGTP  (cytosol)
   Genes: WP_057192434.1 or WP_091842232.1

87. Nucleoside triphosphate pyrophosphorylase (dgtp) (NTPP1), EC 3.6.1.19
   DGTP + H2O -> DGMP + H+ + Diphosphate  (cytosol)
   Genes: WP_091828877.1 or WP_091829403.1 or WP_091838125.1

88. 5'-nucleotidase (dGMP) (NTD8), EC 3.1.3.89
   DGMP + H2O -> Deoxyguanosine + Phosphate  (cytosol)
   Genes: WP_091829943.1 or WP_091831439.1

89. Nucleoside triphosphate tripolyhydrolase (NTPTP1), EC 3.1.5.1
   DGTP + H2O -> Deoxyguanosine + Inorganic triphosphate  (cytosol)
   Genes: WP_091828508.1

90. Ribonucleoside-diphosphate reductase (UDP) (RNDR4), EC 1.17.4.1
   Reduced thioredoxin + UDP -> DUDP + H2O + Oxidized thioredoxin  (cytosol)
   Genes: WP_091828612.1 or WP_091835207.1

91. Nucleoside-diphosphate kinase (ATP:dUDP) (NDPK6), EC 2.7.4.6
   ATP + DUDP <-> ADP + DUTP  (cytosol)
   Genes: WP_057192434.1 or WP_091842232.1

92. DUTP diphosphatase (DUTPDP), EC 3.6.1.23
   DUTP + H2O -> DUMP + H+ + Diphosphate  (cytosol)
   Genes: WP_091834701.1

93. 5'-nucleotidase (dUMP) (NTD1), EC 3.1.3.89
   DUMP + H2O -> Deoxyuridine + Phosphate  (cytosol)
   Genes: WP_091829943.1 or WP_091831439.1 or WP_091832399.1

94. Thymidylate synthase (TMDS), EC 2.1.1.45
   DUMP + 5,10-Methylenetetrahydrofolate -> 7,8-Dihydrofolate + DTMP  (cytosol)
   Genes: WP_091833668.1 or WP_091840560.1

95. DTMP kinase (DTMPK), EC 2.7.4.9
   ATP + DTMP <-> ADP + DTDP  (cytosol)
   Genes: WP_091828909.1

96. Nucleoside-diphosphate kinase (ATP:dTDP) (NDPK4), EC 2.7.4.6
   ATP + DTDP <-> ADP + DTTP  (cytosol)
   Genes: WP_057192434.1 or WP_091842232.1

97. Nucleoside triphosphate pyrophosphorylase (dttp) (NTPP7), EC 3.6.1.19
   DTTP + H2O -> DTMP + H+ + Diphosphate  (cytosol)
   Genes: WP_091828877.1

98. 5'-nucleotidase (dTMP) (NTD5), EC 3.1.3.89
   DTMP + H2O -> Phosphate + Thymidine  (cytosol)
   Genes: WP_091829943.1 or WP_091831439.1 or WP_091832399.1

99. Uridylate kinase (dUMP) (URIDK2r), EC 2.7.4.9
   ATP + DUMP <-> ADP + DUDP  (cytosol)
   Genes: WP_091828728.1